A KEGG organism pathway
Organism: Thermodesulfobium acidiphilum (Prokaryotes > Bacteria > Thermodesulfobiota > Thermodesulfobium)
The steps and any description are KEGG's general ones. This genome's genes are matched to them by orthology.
Only part of this genome's gene assignments is listed here.

[Reaction sequence 1]
Step 1: Pyruvate => (S)-2-Acetolactate. (S)-2-Acetolactate + CO2 <=> 2 Pyruvate (R00226, EC 2.2.1.6). Catalysed by acetolactate synthase I/II/III large subunit: TDSAC_0533; acetolactate synthase I/III small subunit: TDSAC_0534.
Step 2: (S)-2-Acetolactate <=> 3-Hydroxy-3-methyl-2-oxobutanoic acid (R05071, EC 1.1.1.86). Catalysed by ketol-acid reductoisomerase: TDSAC_0535.
Step 3: 3-Hydroxy-3-methyl-2-oxobutanoic acid <=> (R)-2,3-Dihydroxy-3-methylbutanoate. (R)-2,3-Dihydroxy-3-methylbutanoate + NADP+ <=> 3-Hydroxy-3-methyl-2-oxobutanoic acid + NADPH + H+ (R04440, EC 1.1.1.86). Catalysed by ketol-acid reductoisomerase: TDSAC_0535.
* Alternative to steps 2-3: (S)-2-Acetolactate => (R)-2,3-Dihydroxy-3-methylbutanoate. (R)-2,3-Dihydroxy-3-methylbutanoate + NADP+ <=> (S)-2-Acetolactate + NADPH + H+ (R04439, EC 1.1.1.86). Catalysed by ketol-acid reductoisomerase: TDSAC_0535.
Step 4: (R)-2,3-Dihydroxy-3-methylbutanoate => 3-Methyl-2-oxobutanoic acid. (R)-2,3-Dihydroxy-3-methylbutanoate <=> 3-Methyl-2-oxobutanoic acid + H2O (R04441, EC 4.2.1.9). Catalysed by dihydroxy-acid dehydratase: TDSAC_1292.
Step 5: 3-Methyl-2-oxobutanoic acid => L-Valine. L-Valine + 2-Oxoglutarate <=> 3-Methyl-2-oxobutanoic acid + L-Glutamate (R01214, EC 2.6.1.42). Catalysed by branched-chain amino acid aminotransferase: TDSAC_0834.
Step 6: New starting compound: 2-Oxobutanoate => (S)-2-Aceto-2-hydroxybutanoate. Pyruvate + 2-Oxobutanoate <=> (S)-2-Aceto-2-hydroxybutanoate + CO2 (R08648, EC 2.2.1.6). Catalysed by acetolactate synthase I/II/III large subunit: TDSAC_0533; acetolactate synthase I/III small subunit: TDSAC_0534.
Step 7: (S)-2-Aceto-2-hydroxybutanoate <=> (R)-3-Hydroxy-3-methyl-2-oxopentanoate (R05069, EC 1.1.1.86). Catalysed by ketol-acid reductoisomerase: TDSAC_0535.
Step 8: (R)-3-Hydroxy-3-methyl-2-oxopentanoate <=> (R)-2,3-Dihydroxy-3-methylpentanoate. (R)-2,3-Dihydroxy-3-methylpentanoate + NADP+ <=> (R)-3-Hydroxy-3-methyl-2-oxopentanoate + NADPH + H+ (R05068, EC 1.1.1.86). Catalysed by ketol-acid reductoisomerase: TDSAC_0535.
Step 9: (R)-2,3-Dihydroxy-3-methylpentanoate => (S)-3-Methyl-2-oxopentanoic acid. (R)-2,3-Dihydroxy-3-methylpentanoate <=> (S)-3-Methyl-2-oxopentanoic acid + H2O (R05070, EC 4.2.1.9). Catalysed by dihydroxy-acid dehydratase: TDSAC_1292.
Step 10: (S)-3-Methyl-2-oxopentanoic acid => L-Isoleucine. L-Isoleucine + 2-Oxoglutarate <=> (S)-3-Methyl-2-oxopentanoic acid + L-Glutamate (R02199, EC 2.6.1.42). Catalysed by branched-chain amino acid aminotransferase: TDSAC_0834.

[Reaction sequence 2]
Step 1: 3-Methyl-2-oxobutanoic acid + Acetyl-CoA => alpha-Isopropylmalate. alpha-Isopropylmalate + CoA <=> Acetyl-CoA + 3-Methyl-2-oxobutanoic acid + H2O (R01213, EC 2.3.3.13). Catalysed by 2-isopropylmalate synthase: TDSAC_0536, TDSAC_1719.
Step 2: alpha-Isopropylmalate <=> (2R,3S)-3-Isopropylmalate. alpha-Isopropylmalate <=> 2-Isopropylmaleate + H2O (R03968, EC 4.2.1.33). Catalysed by 3-isopropylmalate/(R)-2-methylmalate dehydratase large subunit: TDSAC_0763, TDSAC_1162; 3-isopropylmalate/(R)-2-methylmalate dehydratase small subunit: TDSAC_0764, TDSAC_1163. Then: (2R,3S)-3-Isopropylmalate <=> 2-Isopropylmaleate + H2O (R04001, EC 4.2.1.33). Catalysed by 3-isopropylmalate/(R)-2-methylmalate dehydratase large subunit: TDSAC_0763, TDSAC_1162; 3-isopropylmalate/(R)-2-methylmalate dehydratase small subunit: TDSAC_0764, TDSAC_1163.
Step 3: (2R,3S)-3-Isopropylmalate => 4-Methyl-2-oxopentanoate. (2R,3S)-3-Isopropylmalate + NAD+ <=> (2S)-2-Isopropyl-3-oxosuccinate + NADH + H+ (R04426, EC 1.1.1.85). Catalysed by 3-isopropylmalate dehydrogenase: TDSAC_1164. Then: 4-Methyl-2-oxopentanoate + CO2 <=> (2S)-2-Isopropyl-3-oxosuccinate (R01652). Non-enzymatic.

[Reaction sequence 3 (genes listed for only part of it)]
Step 1: Pyruvate => (R)-2-Methylmalate. Reaction R07399.
Step 2: (R)-2-Methylmalate => 2-Methylmaleate. (R)-2-Methylmalate <=> 2-Methylmaleate + H2O (R03896, EC 4.2.1.35). Catalysed by 3-isopropylmalate/(R)-2-methylmalate dehydratase large subunit: TDSAC_0763, TDSAC_1162; 3-isopropylmalate/(R)-2-methylmalate dehydratase small subunit: TDSAC_0764, TDSAC_1163.
Step 3: 2-Methylmaleate => D-erythro-3-Methylmalate. 2-Methylmaleate + H2O <=> D-erythro-3-Methylmalate (R03898, EC 4.2.1.35). Catalysed by 3-isopropylmalate/(R)-2-methylmalate dehydratase large subunit: TDSAC_0763, TDSAC_1162; 3-isopropylmalate/(R)-2-methylmalate dehydratase small subunit: TDSAC_0764, TDSAC_1163.
Step 4: D-erythro-3-Methylmalate => 2-Oxobutanoate. 2-Oxobutanoate + CO2 + NADH + H+ <=> D-erythro-3-Methylmalate + NAD+ (R00994, EC 1.1.1.85). Catalysed by 3-isopropylmalate dehydrogenase: TDSAC_1164.

[Further reactions]
* L-Threonine => 2-Oxobutanoate. L-Threonine <=> 2-Oxobutanoate + Ammonia (R00996, EC 4.3.1.19). Catalysed by threonine dehydratase: TDSAC_1246.
* L-Leucine <=> 4-Methyl-2-oxopentanoate. L-Leucine + 2-Oxoglutarate <=> 4-Methyl-2-oxopentanoate + L-Glutamate (R01090, EC 2.6.1.42). Catalysed by branched-chain amino acid aminotransferase: TDSAC_0834.

Name of this pathway: Valine, leucine and isoleucine biosynthesis - Thermodesulfobium acidiphilum
KEGG pathway taci00290
Class: Metabolism > Amino acid metabolism

[Modules complete in this genome]
* Valine/isoleucine biosynthesis, pyruvate => valine / 2-oxobutanoate => isoleucine (M00019)
* Isoleucine biosynthesis, threonine => 2-oxobutanoate => isoleucine (M00570)
* Leucine biosynthesis, 2-oxoisovalerate => 2-oxoisocaproate (M00432)
